Eaf2
Organism: Rattus norvegicus (translated from human by orthology)
Evidence: text mining, prediction, high-throughput screens or automatic expansion of pathway diagrams; not curated as such by hand
Identifier: Q811X5
Protein name: ELL-associated factor 2

Text-mined or predicted regulation:
Transcription factors without a cited paper, each regulates transcription of Eaf2: A0A8I5ZMQ8, Tp53 [PAZAR, DoRothEA confidence D]; Cebpb, Ep300, Fos, Jun, Jund, Max [ENCODE-distal]; Spi1 [ARACNe-GTEx, PAZAR, DoRothEA confidence D]